A KEGG organism pathway
Organism: Planococcus plakortidis (Prokaryotes > Bacteria > Bacilli > Planococcus)
Projected from a reference pathway through KEGG orthologs, so not all of it need apply to this organism.

## Reactions
* Chloroacetic acid => Glycolate. Chloroacetic acid + H2O <=> Glycolate + Hydrochloric acid (R05287, EC 3.8.1.2). Catalysed by 2-haloacid dehalogenase: BBI15_07660.
* 4-Chlorocatechol => 5-Chloro-2-hydroxymuconic semialdehyde. 4-Chlorocatechol + Oxygen <=> 5-Chloro-2-hydroxymuconic semialdehyde (R05406, EC 1.13.11.2). Catalysed by catechol 2,3-dioxygenase: BBI15_13785.

This pathway is Chlorocyclohexane and chlorobenzene degradation - Planococcus plakortidis.
KEGG pathway ppla00361
Class: Metabolism > Xenobiotics biodegradation and metabolism
